Cobalamine/B12 biosynthesis in Methanosarcina mazei Go1

Genome GCF_000007065.1 (Euryarchaeota); 19 of 24 orthologous groups present.

- CysG, Uroporphyrinogen-III C-methyltransferase (COG0007; EC 2.1.1.107): MM_RS01680 (WP_011032261.1, 255 aa)
  uroporphyrinogen III + 2 S-adenosyl-L-methionine = precorrin-2 + 2 S-adenosyl-L-homocysteine + H(+)
- CobF, Precorrin-2 methylase (COG2243; EC 2.1.1.130): MM_RS05200 (WP_011032948.1, 202 aa)
  precorrin-2 + S-adenosyl-L-methionine = precorrin-3A + S-adenosyl-L-homocysteine + H(+)
- CobJ, Precorrin-3B methylase (COG1010; EC 2.1.1.131): MM_RS05180 (WP_011032944.1, 265 aa)
  precorrin-3B + S-adenosyl-L-methionine = precorrin-4 + S-adenosyl-L-homocysteine + 3 H(+)
- CobM, Precorrin-4 methylase (COG2875; EC 2.1.1.133;EC 2.1.1.271): MM_RS05195 (WP_011032947.1, 242 aa)
  precorrin-4 + S-adenosyl-L-methionine = precorrin-5 + S-adenosyl-L-homocysteine; Co-precorrin-4 + S-adenosyl-L-methionine = Co-precorrin-5A + S-adenosyl-L-homocysteine + H(+)
- CobL, Precorrin-6B methylase 1 (COG2241; EC 2.1.1.132): MM_RS08705 (WP_011033622.1, 195 aa)
  precorrin-6B + 2 S-adenosyl-L-methionine = precorrin-8X + 2 S-adenosyl-L-homocysteine + CO2 + 3 H(+)
- CobL, Precorrin-6B methylase 2 (COG2242; EC 2.1.1.132): MM_RS05205 (WP_011032949.1, 184 aa), MM_RS12165 (WP_011034270.1, 279 aa)
  precorrin-6B + 2 S-adenosyl-L-methionine = precorrin-8X + 2 S-adenosyl-L-homocysteine + CO2 + 3 H(+)
- CobH, Precorrin-8X methylmutase CbiC/CobH (COG2082; EC 5.4.99.61): MM_RS05175 (WP_011032943.1, 243 aa)
  precorrin-8X + 3 H(+) = hydrogenobyrinate
- CobB, Cobyrinic acid a,c-diamide synthase (COG1797; EC 6.3.5.9;EC6.3.5.11): MM_RS02720 (WP_011032465.1, 498 aa), MM_RS07225 (WP_048037445.1, 439 aa)
  hydrogenobyrinate + 2 L-glutamine + 2 ATP + 2 H2O = hydrogenobyrinate a,c-diamide + 2 L-glutamate + 2 ADP + 2 phosphate + 2 H(+); cob(II)yrinate + 2 L-glutamine + 2 ATP + 2 H2O = cob(II)yrinate a,c diamide + 2 L-glutamate + 2 ADP + 2 phosphate + 2 H(+)
- CobN, Cobalamin biosynthesis protein CobN, Mg-chelatase (COG1429; EC 6.6.1.2): MM_RS08275 (WP_011033546.1, 1449 aa), MM_RS08285 (WP_048045878.1, 1517 aa), MM_RS10360 (WP_011033930.1, 1304 aa)
  hydrogenobyrinate a,c-diamide + Co(2+) + ATP + H2O = cob(II)yrinate a,c diamide + ADP + phosphate + 5 H(+)
- BtuR, ATP:corrinoid adenosyltransferase (COG2109; EC 2.5.1.17): MM_RS16325 (WP_011035036.1, 173 aa)
  (1) 2 cob(II)alamin + reduced [electron-transfer flavoprotein] + 2 ATP = 2 adenosylcob(III)alamin + 2 triphosphate + oxidized [electron-transfer flavoprotein] + 3 H(+). (2) 2 cob(II)yrinate a,c diamide + reduced [electron-transfer flavoprotein] + 2 ATP = 2 adenosylcob(III)yrinate a,c-diamide + 2 triphosphate + oxidized [electron-transfer flavoprotein] + 3 H(+)
- CobQ, Cobyric acid synthase (COG1492; EC 6.3.5.10): MM_RS00470 (WP_048045984.1, 485 aa)
  adenosylcob(III)yrinate a,c-diamide + 4 L-glutamine + 4 ATP + 4 H2O = adenosylcob(III)yrate + 4 L-glutamate + 4 ADP + 4 phosphate + 4 H(+)
- CbiB, Cobalamin biosynthesis protein CobD/CbiB (COG1270; EC 6.3.1.10): MM_RS10675 (WP_011033991.1, 328 aa)
  (1) (R)-1-aminopropan-2-yl phosphate + adenosylcob(III)yrate + ATP = adenosylcob(III)inamide phosphate + ADP + phosphate + H(+). (2) (R)-1-aminopropan-2-ol + adenosylcob(III)yrate + ATP = adenosylcob(III)inamide + ADP + phosphate + H(+)
- CobY, GTP:adenosylcobinamide-phosphate guanylyltransferase (COG2266; EC 2.7.7.62): MM_RS10660 (WP_011033988.1, 203 aa)
  adenosylcob(III)inamide phosphate + GTP + H(+) = adenosylcob(III)inamide-GDP + diphosphate
- CobS, Cobalamin synthase CobS (adenosylcobinamide-GDP ribazoletransferase) (COG0368; EC 2.7.8.26): MM_RS10665 (WP_011033989.1, 280 aa)
  (1) alpha-ribazole + adenosylcob(III)inamide-GDP = adenosylcob(III)alamin + GMP + H(+). (2) alpha-ribazole 5'-phosphate + adenosylcob(III)inamide-GDP = adenosylcob(III)alamin 5'-phosphate + GMP + H(+)
- SirB, Sirohydrochlorin ferrochelatase (COG2138; EC 4.99.1.3): MM_RS02740 (WP_011032469.1, 130 aa)
  (1) Co-sirohydrochlorin + 2 H(+) = sirohydrochlorin + Co(2+). (2) Co-precorrin-2 + 3 H(+) = precorrin-2 + Co(2+)
- CbiG, Cobalt-precorrin 5A hydrolase (COG2073; EC 3.7.1.12): MM_RS05185 (WP_048038146.1, 117 aa), MM_RS05190 (WP_226987733.1, 169 aa)
  Co-precorrin-5A + H2O = Co-precorrin-5B + acetaldehyde + H(+)
- CbiD, Cobalt-precorrin-5B methyltransferase (COG1903; EC 2.1.1.195): MM_RS08710 (WP_011033623.1, 339 aa)
  Co-precorrin-5B + S-adenosyl-L-methionine = Co-precorrin-6A + S-adenosyl-L-homocysteine
- CobT, NaMN:DMB phosphoribosyltransferase (COG2038; EC 2.4.2.21): MM_RS03700 (WP_011032659.1, 349 aa)
  5,6-dimethylbenzimidazole + nicotinate beta-D-ribonucleotide = alpha-ribazole 5'-phosphate + nicotinate + H(+)
- CbiZ, Adenosylcobinamide hydrolase (COG1865; EC 3.5.1.90): MM_RS00940 (WP_011032127.1, 200 aa)
  adenosylcob(III)inamide + H2O = (R)-1-aminopropan-2-ol + adenosylcob(III)yrate
Not found in this genome: CobK (COG2099), CobT2 (COG4547), PduO (COG2096), CobU (COG2087), CbiK (COG4822)
